EMBL GEMs Flavobacterium sinopsychrotolerans CGMCC 1 8704: Vitamins and Cofactor Biosynthesis
Organism: Flavobacterium sinopsychrotolerans CGMCC 1 8704
4 reactions and 3 genes.
The model file names no subsystems; reactions are grouped by the subsystem or pathway that their identifiers have in BiGG, VMH, KEGG or MetaCyc, so a group may be only a fragment of its pathway.

1. Acyl Carrier Protein Synthase (ACPS), EC 3.6.1.-
   CoA + H2O → 2 H+ + Pantetheine 4'-phosphate + Adenosine 3',5'-bisphosphate  (cytosol)
   Genes: WP_091171883.1

2. 5,10-methylenetetrahydrofolate reductase (FADH2) (MTHFR), EC 1.7.99.5
   FADH2 + H+ + 5,10-Methylenetetrahydrofolate → 5-Methyltetrahydrofolate + FAD  (cytosol)

3. Phosphopantothenate-cysteine ligase (PPNCL), EC 6.3.2.5
   D-4'-Phosphopantothenate + CTP + L-Cysteine → N-((R)-4-Phosphopantothenoyl)-L-cysteine + CDP + H+ + Phosphate  (cytosol)
   Genes: WP_091170493.1

4. Protoporphyrinogen oxidase (anaerobic, FAD) (PPPGO4)
   3 FAD + Protoporphyrinogen IX → 3 FADH2 + Protoporphyrin  (cytosol)
   Genes: WP_091168105.1